Methylglyoxal degradation in Methylocystis bryophila

Class: Secondary metabolite metabolism. Proteins placed by automatic annotation (unreviewed entries).

Sub-pathway: (R)-lactate from methylglyoxal
Step 2 of 2: hydroxyacylglutathione hydrolase (EC 3.1.2.6). Genes: gloB (B1812_17435, A0A1W6MYB1)
  an S-(2-hydroxyacyl)glutathione + H2O = a 2-hydroxy carboxylate + glutathione + H(+) [RHEA:21864]
